O-Antigen repeat unit biosynthesis - Rosistilla ulvae
KEGG pathway ruv00542
Organism: Rosistilla ulvae (Prokaryotes > Bacteria > Planctomycetota > Rosistilla)
Projected from a reference pathway through KEGG orthologs, so not all of it need apply to this organism.
Class: Metabolism > Glycan biosynthesis and metabolism

## Genes
* EC9_05070: WecA-like glycosyltransferase [K02851; EC 2.7.8.33, 2.7.8.35]
* EC9_07290: WecA-like glycosyltransferase [K02851; EC 2.7.8.33, 2.7.8.35]
